Chorismate biosynthesis in Propionispira arboris

Class: Metabolic intermediate biosynthesis. Proteins placed by automatic annotation (unreviewed entries).

Sub-pathway: chorismate from D-erythrose 4-phosphate and phosphoenolpyruvate
Step 2 of 7: 3-dehydroquinate synthase (EC 4.2.3.4). Genes: aroB (SAMN05660742_103123, A0A1H6VWK8)
  7-phospho-2-dehydro-3-deoxy-D-arabino-heptonate = 3-dehydroquinate + phosphate [RHEA:21968]
Step 3 of 7: 3-dehydroquinate dehydratase (EC 4.2.1.10). Genes: aroQ (SAMN05660742_10329, A0A1H6VTX5)
  3-dehydroquinate = 3-dehydroshikimate + H2O [RHEA:21096]
Step 4 of 7: shikimate dehydrogenase (NADP(+)) (EC 1.1.1.25). Genes: aroE (SAMN05660742_103109, A0A1H6W3H7)
  shikimate + NADP(+) = 3-dehydroshikimate + NADPH + H(+) [RHEA:17737]
Step 5 of 7: shikimate kinase (EC 2.7.1.71). Genes: aroK (SAMN05660742_103122, A0A1H6W9J0)
  shikimate + ATP = 3-phosphoshikimate + ADP + H(+) [RHEA:13121]
Step 6 of 7: 3-phosphoshikimate 1-carboxyvinyltransferase (EC 2.5.1.19). Genes: aroA (SAMN05660742_10353, A0A1H6VR85)
  3-phosphoshikimate + phosphoenolpyruvate = 5-O-(1-carboxyvinyl)-3-phosphoshikimate + phosphate [RHEA:21256]
Step 7 of 7: chorismate synthase (EC 4.2.3.5). Genes: aroC (SAMN05660742_103121, A0A1H6VYZ7)
  5-O-(1-carboxyvinyl)-3-phosphoshikimate = chorismate + phosphate [RHEA:21020]
